# Ctag2l1
Organism: Mus musculus (translated from human by orthology)
Evidence: text mining, prediction, high-throughput screens or automatic expansion of pathway diagrams; not curated as such by hand
Identifier: A3KG45

Text-mined or predicted regulation:
- Ctcf (Transcriptional repressor CTCF) induces transcription of Ctag2l1 [ExTRI; PMID 16140944, 17260018]
- Sp1 induces transcription of Ctag2l1 [ENCODE-distal, ExTRI; PMID 17260018]
- Transcription factors without a cited paper, each regulates transcription of Ctag2l1: Bhlhe40, Cebpb, E2f6, Ep300, Fosl2, Foxa1, Foxa2, Hdac2, Hey1, Hnf4a, Hnf4g, Jund, Myc, Rad21, Rxra, Sin3a, Tbp, Tcf4 [ENCODE-distal]; Egr1, Esr1, Prdm14, Stat1, Tfap2c [PAZAR, DoRothEA confidence D]